Organism: Actinopolyspora lacussalsi subsp. righensis. Proteins placed by automatic annotation (unreviewed entries).

Sub-pathway: GMP from XMP (L-Gln route)
Step 1 of 1: GMP synthase (glutamine-hydrolyzing) (EC 6.3.5.2). Genes: guaA (SAMN04487904_10948, A0A1I7B2J9)
  XMP + L-glutamine + ATP + H2O = GMP + L-glutamate + AMP + diphosphate + 2 H(+) [RHEA:11680]

Pathway: GMP biosynthesis (purine metabolism) in Actinopolyspora lacussalsi subsp. righensis.
